Organism: Marmota monax. Proteins placed by automatic annotation (unreviewed entries).

Sub-pathway: (R)-lactate from methylglyoxal
Step 1 of 2: lactoylglutathione lyase (EC 4.4.1.5). Genes: MONAX_5E047752 (A0A5E4BL17)
  (R)-S-lactoylglutathione = methylglyoxal + glutathione [RHEA:19069]

Pathway: methylglyoxal degradation (secondary metabolite metabolism) in Marmota monax.
